Non-phosphorylated Entner-Doudoroff pathway in Acuticoccus I52.16.1

Genome GCF_022865125.1 (Alphaproteobacteria); 9 of 11 orthologous groups present.

- Gdh, Glucose 1-dehydrogenase (COG1063; EC 1.1.1.47): MRB58_RS06295 (WP_244780872.1, 334 aa), MRB58_RS14150 (WP_244777773.1, 347 aa)
  (1) D-glucose + NADP(+) = D-glucono-1,5-lactone + NADPH + H(+). (2) D-glucose + NAD(+) = D-glucono-1,5-lactone + NADH + H(+)
- Gld, Glucose 1-dehydrogenase (COG2303; EC 1.1.5.9): MRB58_RS04910 (WP_244780619.1, 522 aa), MRB58_RS07370 (WP_244781081.1, 554 aa), MRB58_RS12120 (WP_244777266.1, 543 aa), MRB58_RS15755 (WP_244778070.1, 543 aa), MRB58_RS22000 (WP_244779234.1, 537 aa)
  a quinone + D-glucose = D-glucono-1,5-lactone + a quinol
- Gnl, Gluconolactonase (COG3386; EC 3.1.1.17): MRB58_RS01545 (WP_244779882.1, 342 aa), MRB58_RS01740 (WP_244779921.1, 513 aa), MRB58_RS03180 (WP_244780264.1, 293 aa), MRB58_RS05610 (WP_244780745.1, 336 aa), MRB58_RS10410 (WP_244781641.1, 305 aa), MRB58_RS11010 (WP_244781750.1, 373 aa), MRB58_RS11030 (WP_244781754.1, 347 aa), MRB58_RS22935 (WP_244779498.1, 304 aa)
  D-glucono-1,5-lactone + H2O = D-gluconate + H(+)
- GntF, Gluconate kinase (COG1070; EC 2.7.1.12): MRB58_RS04190 (WP_244780456.1, 498 aa), MRB58_RS05325 (WP_244780690.1, 482 aa), MRB58_RS19600 (WP_244778773.1, 479 aa)
  D-gluconate + ATP = 6-phospho-D-gluconate + ADP + H(+)
- Gad, Gluconate dehydratase (COG4948; EC 4.2.1.39): MRB58_RS00470 (WP_244779681.1, 326 aa), MRB58_RS08345 (WP_244781257.1, 386 aa), MRB58_RS11095 (WP_244781765.1, 372 aa), MRB58_RS11990 (WP_244777227.1, 383 aa), MRB58_RS12070 (WP_244777251.1, 399 aa), MRB58_RS12105 (WP_244777260.1, 373 aa), MRB58_RS13980 (WP_244777742.1, 362 aa), MRB58_RS15445 (WP_244778014.1, 394 aa), MRB58_RS18310 (WP_244778529.1, 379 aa), MRB58_RS22260 (WP_244779296.1, 365 aa), MRB58_RS24215 (WP_244782346.1, 387 aa)
  D-gluconate = 2-dehydro-3-deoxy-D-gluconate + H2O
- CutA, Glyceraldehyde dehydrogenase large chain (COG1529; EC 1.2.99.8): MRB58_RS00995 (WP_244779782.1, 775 aa), MRB58_RS01775 (WP_244779928.1, 358 aa), MRB58_RS01785 (WP_244779930.1, 585 aa), MRB58_RS02265 (WP_244780018.1, 777 aa), MRB58_RS02485 (WP_244780084.1, 911 aa), MRB58_RS05425 (WP_244780710.1, 769 aa), MRB58_RS06535 (WP_244781910.1, 766 aa), MRB58_RS07545 (WP_244781115.1, 786 aa), MRB58_RS10580 (WP_244781672.1, 740 aa), MRB58_RS11055 (WP_244781759.1, 740 aa), MRB58_RS14575 (WP_244777852.1, 733 aa), MRB58_RS15625 (WP_244778047.1, 764 aa), MRB58_RS19050 (WP_244778670.1, 736 aa), MRB58_RS19195 (WP_244778697.1, 793 aa), MRB58_RS20050 (WP_244778855.1, 750 aa)
  D-glyceraldehyde + A + H2O = (R)-glycerate + AH2 + H(+)
- CutB, Glyceraldehyde dehydrogenase medium chain (COG1319; EC 1.2.99.8): MRB58_RS00985 (WP_244779780.1, 294 aa), MRB58_RS01800 (WP_244779933.1, 260 aa), MRB58_RS02480 (WP_244780083.1, 285 aa), MRB58_RS07550 (WP_244781116.1, 265 aa), MRB58_RS09595 (WP_244781491.1, 265 aa), MRB58_RS14580 (WP_244777853.1, 322 aa), MRB58_RS19045 (WP_244778669.1, 326 aa), MRB58_RS20055 (WP_244778856.1, 354 aa)
  D-glyceraldehyde + A + H2O = (R)-glycerate + AH2 + H(+)
- CutC, Glyceraldehyde dehydrogenase small chain (COG2080; EC 1.2.99.8): MRB58_RS00990 (WP_244779781.1, 161 aa), MRB58_RS01795 (WP_244779932.1, 160 aa), MRB58_RS02270 (WP_244780019.1, 150 aa), MRB58_RS02485 (WP_244780084.1, 911 aa), MRB58_RS07540 (WP_244781114.1, 164 aa), MRB58_RS09600 (WP_244781492.1, 162 aa), MRB58_RS10575 (WP_244781671.1, 149 aa), MRB58_RS11050 (WP_244781758.1, 149 aa), MRB58_RS14585 (WP_244777854.1, 217 aa), MRB58_RS19040 (WP_244778668.1, 168 aa), MRB58_RS20060 (WP_244778857.1, 164 aa)
  D-glyceraldehyde + A + H2O = (R)-glycerate + AH2 + H(+)
- GarK, Glycerate 2-kinase (COG1929; EC 2.7.1.165): MRB58_RS17365 (WP_244778361.1, 382 aa)
  (R)-glycerate + ATP = (2R)-2-phosphoglycerate + ADP + H(+)
Not found in this genome: GntK (COG3265), GckA (COG2379)
